Purine metabolism in Christensenellaceae bacterium Phil1 & [Clostridium] sp. CAG:226 (metagenomic species pangenome msp_0173)
Subsystem of Gut microbiome atlas model msp_0173, a genome-scale metabolic model of Christensenellaceae bacterium Phil1 & [Clostridium] sp. CAG:226 (metagenomic species pangenome msp_0173). It holds 57 reactions.
The model file names no subsystems; reactions are grouped by the subsystem or pathway that their identifiers have in BiGG, VMH, KEGG or MetaCyc, so a group may be only a fragment of its pathway.

- H2O + ATP => ADP + Phosphate + H+ in the cytosol. ATP phosphohydrolase (protein-secreting) (EC 3.6.1.3, 3.6.1.5, 3.6.1.8, 3.6.1.15, 3.6.3.1, 3.6.3.2, 3.6.3.3, 3.6.3.4, 3.6.3.5, 3.6.3.6, 3.6.3.7, 3.6.3.8, 3.6.3.9, 3.6.3.10, 3.6.3.11, 3.6.3.12, 3.6.3.14, 3.6.3.15, 3.6.3.16, 3.6.3.17, 3.6.3.18, 3.6.3.19, 3.6.3.20, 3.6.3.21, 3.6.3.22, 3.6.3.23, 3.6.3.24, 3.6.3.25, 3.6.3.26, 3.6.3.27, 3.6.3.28, 3.6.3.29, 3.6.3.30, 3.6.3.31, 3.6.3.32, 3.6.3.33, 3.6.3.34, 3.6.3.35, 3.6.3.36, 3.6.3.37, 3.6.3.38, 3.6.3.39, 3.6.3.40, 3.6.3.41, 3.6.3.42, 3.6.3.43, 3.6.3.44, 3.6.3.46, 3.6.3.47, 3.6.3.48, 3.6.3.49, 3.6.3.50, 3.6.3.51, 3.6.3.52, 3.6.3.53, 3.6.4.1, 3.6.4.2, 3.6.4.3, 3.6.4.4, 3.6.4.5, 3.6.4.6, 3.6.4.7, 3.6.4.8, 3.6.4.9, 3.6.4.10, 3.6.4.11, 3.6.1.-), no gene assigned.
- ATP => PPi + cAMP in the cytosol. ATP pyrophosphate-lyase (cyclizing) (EC 4.6.1.1), no gene assigned.
- ATP + AMP <=> 2 ADP in the cytosol. ATP:AMP phosphotransferase (EC 2.7.4.3), no gene assigned.
- ATP + CO2 + NH3 <=> ADP + H+ + Carbamoylphosphate in the cytosol. ATP:carbamate phosphotransferase (EC 2.7.2.2), no gene assigned.
- H2O + AMP <=> ribose-5-phosphate + Adenine in the cytosol. AMP phosphoribohydrolase (EC 3.2.2.4), no gene assigned.
- PRPP + Adenine => PPi + AMP in the cytosol. AMP:pyrophosphate phosphoribosyltransferase (EC 2.4.2.7, 2.4.2.8), no gene assigned.
- H2O + H+ + Adenine => NH3 + HYXN in the cytosol. Adenine aminohydrolase (EC 3.5.4.2), no gene assigned.
- PRPP + HYXN => PPi + IMP in the cytosol. IMP:pyrophosphate phosphoribosyltransferase (EC 2.4.2.8), no gene assigned.
- H2O + IMP => Phosphate + H+ + Inosine in the cytosol. Inosine 5'-monophosphate phosphohydrolase (EC 3.1.3.5, 3.1.3.5), no gene assigned.
- Phosphate + H+ + Inosine <=> HYXN + Ribose 1-phosphate in the cytosol. inosine:orthophosphate ribosyltransferase (EC 2.4.2.1, 2.4.2.15), no gene assigned.
- H2O + NAD + HYXN <=> NADH + H+ + XAN in the cytosol. Xanthine:NAD+ oxidoreductase (EC 1.17.1.4, 1.1.1.204), no gene assigned.
- H2O + NAD + XAN => NADH + H+ + Urate in the cytosol. xanthine:NAD+ oxidoreductase (EC 1.17.1.4, 1.1.1.204), no gene assigned.
- PRPP + XAN => PPi + XMP in the cytosol. XMP:pyrophosphate phosphoribosyltransferase (EC 2.4.2.22, 2.4.2.8), no gene assigned.
- H2O + NAD + IMP <=> NADH + H+ + XMP in the cytosol. IMP:NAD+ oxidoreductase (EC 1.1.1.205), no gene assigned.
- ATP + NH3 + XMP <=> PPi + AMP + H+ + GMP in the cytosol. Xanthosine-5'-phosphate:ammonia ligase (AMP-forming) (EC 6.3.4.1, 6.3.5.2), no gene assigned.
- ATP + GMP <=> ADP + GDP in the cytosol. ATP:(d)GMP phosphotransferase (EC 2.7.4.8), no gene assigned.
- H2O + GMP => Phosphate + H+ + Guanosine in the cytosol. Guanosine 5'-monophosphate phosphohydrolase (EC 3.1.3.5, 3.1.3.5), no gene assigned.
- Phosphate + H+ + Guanosine <=> Guanine + Ribose 1-phosphate in the cytosol. guanosine:orthophosphate ribosyltransferase (EC 2.4.2.1, 2.4.2.15), no gene assigned.
- PRPP + Guanine => PPi + GMP in the cytosol. GMP:pyrophosphate phosphoribosyltransferase (EC 2.4.2.7, 2.4.2.8, 2.4.2.22), no gene assigned.
- H2O + H+ + Guanine => NH3 + XAN in the cytosol. Guanine aminohydrolase (EC 3.5.4.3), no gene assigned.
- Phosphate + H+ + Xanthosine <=> XAN + Ribose 1-phosphate in the cytosol. Xanthosine:orthophosphate ribosyltransferase (EC 2.4.2.1), no gene assigned.
- Phosphate + H+ + Adenosine <=> Adenine + Ribose 1-phosphate in the cytosol. Adenosine:orthophosphate ribosyltransferase (EC 2.4.2.1), no gene assigned.
- Phosphate + H+ + Deoxyadenosine <=> Adenine + deoxyribose-1-phosphate in the cytosol. Deoxyadenosine:orthophosphate ribosyltransferase (EC 2.4.2.1, 2.4.2.4), no gene assigned.
- Phosphate + H+ + Deoxyguanosine <=> Guanine + deoxyribose-1-phosphate in the cytosol. Deoxyguanosine:orthophosphate ribosyltransferase (EC 2.4.2.1, 2.4.2.4), no gene assigned.
- Phosphate + H+ + Deoxyinosine <=> HYXN + deoxyribose-1-phosphate in the cytosol. Deoxyinosine:orthophosphate ribosyltransferase (EC 2.4.2.1, 2.4.2.4), no gene assigned.
- H2O + ATP + L-Glutamine + XMP => PPi + AMP + L-Glutamate + H+ + GMP in the cytosol. Xanthosine-5'-phosphate:L-glutamine amido-ligase (AMP-forming) (EC 6.3.5.2), no gene assigned.
- H2O + XMP => Phosphate + H+ + Xanthosine in the cytosol. Xanthosine 5'-phosphate phosphohydrolase (EC 3.1.3.5, 3.1.3.5), no gene assigned.
- H2O + IMP <=> FAICAR in the cytosol. IMP 1,2-hydrolase (decyclizing) (EC 3.5.4.10), no gene assigned.
- H2O + AMP => Phosphate + H+ + Adenosine in the cytosol. Adenosine 5'-monophosphate phosphohydrolase (EC 3.1.3.5, 3.1.3.5), no gene assigned.
- H2O + GTP => PPi + GMP in the cytosol. Guanosine 5'-triphosphate pyrophosphohydrolase (EC 3.6.1.8, 3.6.1.19), no gene assigned.
- ATP + GTP => AMP + Guanosine 5'-triphosphate,3'-diphosphate in the cytosol. ATP:GTP 3'-pyrophosphotransferase (EC 2.7.6.5), no gene assigned.
- H2O + Guanosine 5'-triphosphate,3'-diphosphate => Phosphate + H+ + Guanosine 3',5'-bis(diphosphate) in the cytosol. Guanosine 3'-diphosphate 5'-triphosphate 5'-phosphohydrolase (EC 3.6.1.11, 3.6.1.40), no gene assigned.
- GDP + Phosphoenolpyruvate => Pyruvate + GTP in the cytosol. GTP:pyruvate O2-phosphotransferase (EC 2.7.1.40), no gene assigned.
- GTP => PPi + cGMP in the cytosol. GTP pyrophosphate-lyase (cyclizing) (EC 4.6.1.1, 4.6.1.2), no gene assigned.
- H2O + ITP => PPi + IMP in the cytosol. Inosine 5'-triphosphate pyrophosphohydrolase (EC 3.6.1.8, 3.6.1.19), no gene assigned.
- H2O + L-Glutamine + PRPP => PPi + L-Glutamate + 5-Phosphoribosylamine in the cytosol. 5-Phosphoribosylamine:pyrophosphate phosphoribosyltransferase (EC 2.4.2.14), no gene assigned.
- ATP + Glycine + 5-Phosphoribosylamine => ADP + Phosphate + H+ + GAR in the cytosol. 5-Phospho-D-ribosylamine:glycine ligase (ADP-forming) (EC 6.3.4.13), no gene assigned.
- 10-Formyltetrahydrofolate + GAR => H+ + Tetrahydrofolate + N-Formyl-GAR in the cytosol. 10-Formyltetrahydrofolate:5'-phosphoribosylglycinamide (EC 2.1.2.2), no gene assigned.
- H2O + ATP + L-Glutamine + N-Formyl-GAR => ADP + Phosphate + L-Glutamate + H+ + 5'-Phosphoribosylformylglycinamidine in the cytosol. 5'-Phosphoribosylformylglycinamide:L-glutamine amido-ligase (EC 6.3.5.3), no gene assigned.
- ATP + 5'-Phosphoribosylformylglycinamidine <=> ADP + Phosphate + H+ + AIR in the cytosol. 2-(Formamido)-N1-(5-phosphoribosyl)acetamidine cyclo-ligase (EC 6.3.3.1), no gene assigned.
- H2O + XTP => PPi + XMP in the cytosol. XTP pyrophosphohydrolase (EC 3.6.1.19), no gene assigned.
- H2O + dITP => PPi + dIMP in the cytosol. 2'-Deoxyinosine-5'-triphosphate pyrophosphohydrolase (EC 3.6.1.19), no gene assigned.
- H2O + 2',3'-Cyclic AMP => 3'-AMP in the cytosol. 2',3'-Cyclic AMP 3'-nucleotidohydrolase (EC 3.1.4.16), no gene assigned.
- H2O + 3'-AMP => Phosphate + H+ + Adenosine in the cytosol. 3'-Adenosine monophosphate phosphohydrolase (EC 3.1.3.6), no gene assigned.
- PRPP + 5-Amino-4-imidazolecarboxyamide => PPi + AICAR in the cytosol. 1-(5'-Phosphoribosyl)-5-amino-4-imidazolecarboxamide:pyrophosphate (EC 2.4.2.7), no gene assigned.
- 10-Formyltetrahydrofolate + AICAR => Tetrahydrofolate + FAICAR in the cytosol. 10-Formyltetrahydrofolate:5'-phosphoribosyl-5-amino-4- (EC 2.1.2.3), no gene assigned.
- ATP + L-Aspartate + 5'-Phosphoribosyl-4-carboxy-5-aminoimidazole => ADP + Phosphate + 2 H+ + SAICAR in the cytosol. 1-(5-Phosphoribosyl)-5-amino-4-carboxyimidazole:L-aspartate ligase (EC 6.3.2.6), no gene assigned.
- H2O + 2',3'-Cyclic GMP => Gp in the cytosol. 2',3'-Cyclic GMP 3'-nucleotidohydrolase (EC 3.1.4.16), no gene assigned.
- H2O + Gp => Phosphate + H+ + Guanosine in the cytosol. Guanosine 3'-phosphate phosphohydrolase (EC 3.1.3.6), no gene assigned.
- 5'-Phosphoribosyl-4-carboxy-5-aminoimidazole => H+ + 5-phosphoribosyl-5-carboxyaminoimidazole in the cytosol. 5-carboxyamino-1-(5-phospho-D-ribosyl)imidazole carboxymutase (EC 5.4.99.18), no gene assigned.
- GTP + trdrd => H2O + dGTP + trdox in the cytosol. Ribonucleotide reductase: GTP (EC 1.17.4.2), no gene assigned.
- H2O + dGTP => PPi + dGMP in the cytosol. 2'-Deoxyguanosine 5'-triphosphate pyrophosphohydrolase (EC 3.6.1.19), no gene assigned.
- H2O + dGMP => Phosphate + H+ + Deoxyguanosine in the cytosol. 2'-Deoxyguanosine 5'-monophosphate phosphohydrolase (EC 3.1.3.5, 3.1.3.5), no gene assigned.
- H+ + Deoxyguanosine + Triphosphate => H2O + dGTP in the cytosol. dGTP triphosphohydrolase (EC 3.1.5.1), no gene assigned.
- ATP + dGMP <=> ADP + dGDP in the cytosol. ATP:(d)GMP phosphotransferase (EC 2.7.4.12, 2.7.4.8), no gene assigned.
- NADH + H+ + Oxalurate => NAD + Ureidoglycolate in the cytosol. (S)-Ureidoglycolate:NAD+ oxidoreductase (EC 1.1.1.154), no gene assigned.
- NADP + Ureidoglycolate <=> NADPH + H+ + Oxalurate in the cytosol. (S)-Ureidoglycolate:NADP+ oxidoreductase (EC 1.1.1.154), no gene assigned.